1-deoxy-D-xylulose 5-phosphate biosynthesis in Enterocloster bolteae 90A9

Class: Metabolic intermediate biosynthesis. Proteins placed by automatic annotation (unreviewed entries).

Sub-pathway: 1-deoxy-D-xylulose 5-phosphate from D-glyceraldehyde 3-phosphate and pyruvate
Step 1 of 1: 1-deoxy-D-xylulose-5-phosphate synthase (EC 2.2.1.7). Genes: dxs (HMPREF1085_02453, R0AFU2)
  D-glyceraldehyde 3-phosphate + pyruvate + H(+) = 1-deoxy-D-xylulose 5-phosphate + CO2 [RHEA:12605]
